Organism: Pseudooceanicola batsensis HTCC2597. Proteins placed by automatic annotation (unreviewed entries).

Member: cytochrome-c oxidase (EC 7.1.1.9). Genes: OB2597_06915 (A3TTL8), OB2597_20571 (A3U174), OB2597_14289 (A3U3Z8)
  4 Fe(II)-[cytochrome c] + O2 + 8 H(+)(in) = 4 Fe(III)-[cytochrome c] + 2 H2O + 4 H(+)(out) [RHEA:11436]
Other members. Genes: OB2597_20586 (A3U177)

Pathway: oxidative phosphorylation (energy metabolism) in Pseudooceanicola batsensis HTCC2597.
